Pentose phosphate pathway - Trichosporon asahii var. asahii
KEGG pathway tasa00030
Organism: Trichosporon asahii var. asahii (Eukaryotes > Fungi > Basidiomycetes > Tremellomycetes)
Projected from a reference pathway through KEGG orthologs, so not all of it need apply to this organism.
Class: Metabolism > Carbohydrate metabolism

The pentose phosphate pathway is a process of glucose turnover that produces NADPH as reducing equivalents and pentoses as essential parts of nucleotides. There are two different phases in the pathway. One is irreversible oxidative phase in which glucose-6P is converted to ribulose-5P by oxidative decarboxylation, and NADPH is generated. The other is reversible non-oxidative phase in which phosphorylated sugars are interconverted to generate xylulose-5P, ribulose-5P, and ribose-5P. Phosphoribosyl pyrophosphate (PRPP) formed from ribose-5P is an activated compound used in the biosynthesis of histidine and purine/pyrimidine nucleotides. This pathway map also shows the Entner-Doudoroff pathway where 6-P-gluconate is dehydrated and then cleaved into pyruvate and glyceraldehyde-3P.

[Pentose phosphate pathway (Pentose phosphate cycle) (module M00004, complete in this genome)]
1. beta-D-Glucose 6-phosphate => D-Glucono-1,5-lactone 6-phosphate. beta-D-Glucose 6-phosphate + NADP+ <=> D-Glucono-1,5-lactone 6-phosphate + NADPH + H+ (R02736, EC 1.1.1.363, 1.1.1.49). Catalysed by glucose-6-phosphate 1-dehydrogenase: A1Q1_07871. Alternatively: beta-D-Glucose 6-phosphate + NAD+ <=> D-Glucono-1,5-lactone 6-phosphate + NADH + H+ (R10907, EC 1.1.1.363). Catalysed by glucose-6-phosphate 1-dehydrogenase: A1Q1_07871.
2. D-Glucono-1,5-lactone 6-phosphate => 6-Phospho-D-gluconate. D-Glucono-1,5-lactone 6-phosphate + H2O <=> 6-Phospho-D-gluconate (R02035, EC 3.1.1.31). Catalysed by 6-phosphogluconolactonase: A1Q1_01979, A1Q1_07879.
3. 6-Phospho-D-gluconate => D-Ribulose 5-phosphate. 6-Phospho-D-gluconate + NADP+ <=> D-Ribulose 5-phosphate + CO2 + NADPH + H+ (R01528, EC 1.1.1.44). Catalysed by 6-phosphogluconate dehydrogenase: A1Q1_04933. Alternatively: 6-Phospho-D-gluconate + NAD+ <=> D-Ribulose 5-phosphate + CO2 + NADH + H+ (R10221, EC 1.1.1.343). Catalysed by 6-phosphogluconate dehydrogenase: A1Q1_04933.
4. D-Ribulose 5-phosphate <=> D-Xylulose 5-phosphate (R01529, EC 5.1.3.1). Catalysed by ribulose-phosphate 3-epimerase: A1Q1_06891.
5. From the product of step 3: D-Ribulose 5-phosphate <=> D-Ribose 5-phosphate. D-Ribose 5-phosphate <=> D-Ribulose 5-phosphate (R01056, EC 5.3.1.6). Catalysed by ribose 5-phosphate isomerase A: A1Q1_01349; ribose 5-phosphate isomerase B: A1Q1_01008.
6. D-Ribose 5-phosphate + D-Xylulose 5-phosphate <=> Sedoheptulose 7-phosphate + D-Glyceraldehyde 3-phosphate. Sedoheptulose 7-phosphate + D-Glyceraldehyde 3-phosphate <=> D-Ribose 5-phosphate + D-Xylulose 5-phosphate (R01641, EC 2.2.1.1). Catalysed by transketolase: A1Q1_02710.
7. Sedoheptulose 7-phosphate + D-Glyceraldehyde 3-phosphate <=> D-Erythrose 4-phosphate + D-Fructose 6-phosphate (R08575, EC 2.2.1.2). Catalysed by transaldolase: A1Q1_07909.
8. D-Erythrose 4-phosphate + D-Xylulose 5-phosphate <=> D-Fructose 6-phosphate + D-Glyceraldehyde 3-phosphate. D-Fructose 6-phosphate + D-Glyceraldehyde 3-phosphate <=> D-Erythrose 4-phosphate + D-Xylulose 5-phosphate (R01067, EC 2.2.1.1). Catalysed by transketolase: A1Q1_02710.
9. D-Fructose 6-phosphate <=> alpha-D-Glucose 6-phosphate. alpha-D-Glucose 6-phosphate <=> D-Fructose 6-phosphate (R13199, EC 5.3.1.9). Catalysed by glucose-6-phosphate isomerase: A1Q1_08228.
10. alpha-D-Glucose 6-phosphate <=> beta-D-Glucose 6-phosphate (R02739, EC 5.3.1.9). Catalysed by glucose-6-phosphate isomerase: A1Q1_08228.

[Formaldehyde assimilation, ribulose monophosphate pathway (module M00345, partly present)]
1. D-Ribulose 5-phosphate + Formaldehyde <=> D-arabino-Hex-3-ulose 6-phosphate. Reaction R05338. No gene is listed for this step.
2. D-arabino-Hex-3-ulose 6-phosphate <=> D-Fructose 6-phosphate. Reaction R05339. No gene is listed for this step.
3. D-Fructose 6-phosphate => D-Fructose 1,6-bisphosphate. ATP + D-Fructose 6-phosphate <=> ADP + D-Fructose 1,6-bisphosphate (R00756, EC 2.7.1.11). Catalysed by 6-phosphofructokinase 1: A1Q1_05826.
4. D-Fructose 1,6-bisphosphate <=> D-Glyceraldehyde 3-phosphate. D-Fructose 1,6-bisphosphate <=> Glycerone phosphate + D-Glyceraldehyde 3-phosphate (R01068, EC 4.1.2.13). Catalysed by fructose-bisphosphate aldolase, class II: A1Q1_01007, A1Q1_05058.

[Further reactions]
- D-Ribose 5-phosphate <=> 5-Phospho-alpha-D-ribose 1-diphosphate. ATP + D-Ribose 5-phosphate <=> AMP + 5-Phospho-alpha-D-ribose 1-diphosphate (R01049, EC 2.7.6.1). Catalysed by ribose-phosphate pyrophosphokinase: A1Q1_04580, A1Q1_07668.
- D-Xylulose 5-phosphate => D-Glyceraldehyde 3-phosphate. D-Xylulose 5-phosphate + Orthophosphate <=> Acetyl phosphate + D-Glyceraldehyde 3-phosphate + H2O (R01621, EC 4.1.2.9). Catalysed by xylulose-5-phosphate/fructose-6-phosphate phosphoketolase: A1Q1_04594.
- D-Fructose 1,6-bisphosphate => D-Fructose 6-phosphate. D-Fructose 1,6-bisphosphate + H2O <=> D-Fructose 6-phosphate + Orthophosphate (R00762, EC 3.1.3.11). Catalysed by fructose-1,6-bisphosphatase I: A1Q1_05193.
- alpha-D-Glucose 6-phosphate <=> beta-D-Fructose 6-phosphate (R02740, EC 5.3.1.9). Catalysed by glucose-6-phosphate isomerase: A1Q1_08228.
- D-Gluconic acid => 6-Phospho-D-gluconate. ATP + D-Gluconic acid <=> ADP + 6-Phospho-D-gluconate (R01737, EC 2.7.1.12). Catalysed by gluconokinase: A1Q1_01371.
- alpha-D-Ribose 1-phosphate <=> D-Ribose 5-phosphate (R01057, EC 5.4.2.2). Catalysed by phosphoglucomutase: A1Q1_03359.
- beta-D-Glucose => D-Glucono-1,5-lactone. beta-D-Glucose + Oxygen <=> D-Glucono-1,5-lactone + Hydrogen peroxide (R01522, EC 1.1.3.4). Catalysed by glucose oxidase: A1Q1_05452.

[Compounds on the reference map, across all species]
Pyruvate; D-Glucose; D-Fructose 6-phosphate; D-Ribose 5-phosphate; D-Glyceraldehyde 3-phosphate; 5-Phospho-alpha-D-ribose 1-diphosphate; D-Ribose; 3-Phospho-D-glycerate; D-Glucono-1,5-lactone; D-Ribulose 5-phosphate; 2-Dehydro-3-deoxy-D-gluconate; beta-D-Glucose; D-Xylulose 5-phosphate; D-Gluconic acid; D-Glycerate; D-Erythrose 4-phosphate; 6-Phospho-D-gluconate; D-Fructose 1,6-bisphosphate; D-Glyceraldehyde; alpha-D-Ribose 1-phosphate; 2-Phospho-D-glycerate; alpha-D-Glucose 6-phosphate; 2-Deoxy-D-ribose 1-phosphate; 2-Deoxy-D-ribose 5-phosphate; D-Ribose 1,5-bisphosphate; beta-D-Glucose 6-phosphate; D-Ribulose 1,5-bisphosphate; 6-Phospho-2-dehydro-D-gluconate; D-Glucono-1,5-lactone 6-phosphate; Deoxyribose; Sedoheptulose; 2-Amino-2-deoxy-D-gluconate; 2-Dehydro-3-deoxy-6-phospho-D-gluconate; Sedoheptulose 7-phosphate; D-arabino-Hex-3-ulose 6-phosphate; 2-Keto-D-gluconic acid; D-Glucosaminate-6-phosphate

[Modules complete in this genome]
- Pentose phosphate pathway (Pentose phosphate cycle) (M00004)
- PRPP biosynthesis, ribose-5P => PRPP (M00005)
- Pentose phosphate pathway, oxidative phase, glucose-6P => ribulose-5P (M00006)
- Pentose phosphate pathway, non-oxidative phase, fructose-6P => ribose-5P (M00007)

[Related pathways]
- Glycolysis / Gluconeogenesis; Pentose and glucuronate interconversions; Galactose metabolism; Purine metabolism; Pyrimidine metabolism; Histidine metabolism; Glyoxylate and dicarboxylate metabolism; Vitamin B6 metabolism
